Pyridoxine 5'-phosphate biosynthesis in Marmota marmota marmota

Class: Cofactor biosynthesis. Proteins placed by automatic annotation (unreviewed entries).

Sub-pathway: pyridoxine 5'-phosphate from D-erythrose 4-phosphate
Step 3 of 5: phosphoserine transaminase (EC 2.6.1.52). Genes: PSAT1 (A0A8C5ZF90)
  O-phospho-L-serine + 2-oxoglutarate = 3-phosphooxypyruvate + L-glutamate [RHEA:14329]
